Phosphatidylethanolamine biosynthesis in Columbina picui

Class: Phospholipid metabolism. Proteins placed by automatic annotation (unreviewed entries).

Other members. Genes: Pisd (COLPIC_R12510, A0A7K4RTD2), Pcyt2 (COLPIC_R00226, A0A7K4S415)
